L-proline biosynthesis in Saccharopolyspora aridisoli

Class: Amino-acid biosynthesis. Proteins placed by automatic annotation (unreviewed entries).

Sub-pathway: L-glutamate 5-semialdehyde from L-glutamate
Step 1 of 2: glutamate 5-kinase (EC 2.7.2.11). Genes: proB (E1161_07675, A0A4R4UR68)
  L-glutamate + ATP = L-glutamyl 5-phosphate + ADP [RHEA:14877]
Step 2 of 2: glutamate-5-semialdehyde dehydrogenase (EC 1.2.1.41). Genes: proA (E1161_07695, A0A4R4UZU3)
  L-glutamate 5-semialdehyde + phosphate + NADP(+) = L-glutamyl 5-phosphate + NADPH + H(+) [RHEA:19541]

Sub-pathway: L-proline from L-glutamate 5-semialdehyde
Step 1 of 1: pyrroline-5-carboxylate reductase (EC 1.5.1.2). Genes: proC (E1161_08680, A0A4R4UQA6)
  L-proline + NADP(+) = (S)-1-pyrroline-5-carboxylate + NADPH + 2 H(+) [RHEA:14109]
  L-proline + NAD(+) = (S)-1-pyrroline-5-carboxylate + NADH + 2 H(+) [RHEA:14105]

Not placed at a step:
Other members. Genes: rocD (E1161_05365, A0A4V2Y895)
